Organism: Arabidopsis thaliana
Source: MapMan bin assignment (Mercator4 X4, Ensembl Plants 39)

Genes assigned to this bin (1):
- AT5G54660 (HSP20-like chaperones superfamily protein)

MapMan bin: External stimuli response > temperature > Hsp (heat-shock-responsive protein) families > sHsp (small heat-shock-responsive protein) families > class-C-VI protein
Identifier: 26.3.2.5.6
Parent bin: External stimuli response > temperature > Hsp (heat-shock-responsive protein) families > sHsp (small heat-shock-responsive protein) families
